Organism: Drosophila melanogaster

Inferred computationally, by protein orthology, from the curated human pathway; names of forms and residue numbers follow that pathway's proteins.

Steps, following the curated links (steps without a link are placed after those that make their inputs):

(1) Elongation of arachidonyl-CoA to docosatetraenoyl-CoA
Equation: Malonyl-CoA + arachidonoyl-CoA (AA-CoA) + 2 NADPH -> CO2 + CoA-SH + DTA-CoA + H2O
Takes place in: endoplasmic reticulum lumen
Catalysed by: ELOVL5/ELOVL2 [endoplasmic reticulum membrane], fatty acid elongase activity (EC 2.3.1.199)
Where:
  arachidonoyl-CoA (AA-CoA) = arachidonoyl-CoA(4-)
  CoA-SH = coenzyme A(4-)
  DTA-CoA = (7Z,10Z,13Z,16Z)-docosatetraenoyl-CoA
  ELOVL5/ELOVL2 = any of Homologues of ELOVL2, Homologues of ELOVL5
  Homologues of ELOVL2 = any of Elo68beta(1-296), Elo68alpha(1-296)
  Homologues of ELOVL5 = any of Elo68beta(1-299), Elo68alpha(1-299)
References, PMID: 14636670, 10970790, 20038752
Followed by: step 2

(2) Elongation of docosatetraenoyl-CoA to tetracosatetraenoyl-CoA
Equation: Malonyl-CoA + DTA-CoA + 2 NADPH -> CO2 + CoA-SH + H2O + TTA-CoA
Takes place in: endoplasmic reticulum lumen
Catalysed by: Homologues of ELOVL2 [endoplasmic reticulum membrane], fatty acid elongase activity (EC 2.3.1.199)
Where:
  TTA-CoA = (9Z,12Z,15Z,18Z)-tetracosatetraenoyl-CoA
References, PMID: 9704073, 14636670, 5411545

(3) Translocation of tetracosapentaenoyl-CoA to peroxisomes
Equation: TPA-CoA [endoplasmic reticulum lumen] + ATP(4-) [endoplasmic reticulum membrane] -> TPA-CoA [peroxisomal matrix] + Pi [endoplasmic reticulum membrane] + ADP(3-) [endoplasmic reticulum membrane]
Catalysed by: ABCD1 [peroxisomal membrane], long-chain fatty acid transmembrane transporter activity (EC 7.6.2.4)
Where:
  TPA-CoA = (6Z,9Z,12Z,15Z,18Z)-tetracosapentaenoyl-CoA(4-)
References, PMID: 11500517, 9684854, 12897190

(4) Elongation of gamma-lenolenoyl-CoA to dihomo-gamma-lenolenoyl-CoA
Equation: Malonyl-CoA + 2 NADPH + GLA-CoA -> CO2 + CoA-SH + DGL-CoA + 2 NADP+ + H2O
Takes place in: endoplasmic reticulum lumen
Catalysed by: ELOVL1,2,3,5 [endoplasmic reticulum membrane], fatty acid elongase activity (EC 2.3.1.199)
Where:
  GLA-CoA = gamma-linolenoyl-CoA
  DGL-CoA = all-cis-icosa-8,11,14-trienoyl-CoA
  ELOVL1,2,3,5 = any of Homologues of ELOVL1, Homologues of ELOVL2, Baldspot, Homologues of ELOVL5
  Homologues of ELOVL1 = any of ELOVL1 (CG31522), ELOVL1 (CG17821), ELOVL1 (CG9459), mElo (CG18609), ELOVL1 (CG31141), ELOVL1 (CG30008), CG9798 (CG31523), ELOVL1 (CG6660), ELOVL1 (CG33110), sit, bond, ELOVL1 (CG5326), ELOVL1 (CG9458), ELOVL1 (CG16904), eloF, ELOVL1 (CG8534), Elovl7
References, PMID: 17168669, 8609415, 10970790, 9732298

Participating genes (21): Abcd1, Baldspot, CG16904, CG17821, CG18609, CG30008, CG31141, CG31522, CG31523, CG33110, CG5326, CG6660, CG8534, CG9458, CG9459, Elo68alpha, Elo68beta, Elovl7, bond, eloF, sit

Name of the pathway: Linoleic acid (LA) metabolism
Reactome R-DME-2046105; GO: linoleic acid metabolic process (GO:0043651)

Parent pathway: alpha-linolenic (omega3) and linoleic (omega6) acid metabolism

References, PMID: 14636670, 17168669, 10903473, 12324224, 8609415